Pathway: Aminoacyl-tRNA biosynthesis - Anaerobutyricum hallii
KEGG pathway ehl00970
Organism: Anaerobutyricum hallii (Prokaryotes > Bacteria > Clostridia > Anaerobutyricum)
Derived from the reference map by orthology, which does not show that the pathway is active here.
Class: Genetic Information Processing > Translation

Reactions:
L-Tyrosine => L-Tyrosyl-tRNA(Tyr). ATP + L-Tyrosine + tRNA(Tyr) <=> AMP + Diphosphate + L-Tyrosyl-tRNA(Tyr) (R02918, EC 6.1.1.1). Catalysed by tyrosyl-tRNA synthetase: EHLA_0391.
L-Alanine => L-Alanyl-tRNA. ATP + L-Alanine + tRNA(Ala) <=> AMP + Diphosphate + L-Alanyl-tRNA (R03038, EC 6.1.1.7). Catalysed by alanyl-tRNA synthetase: EHLA_1083, EHLA_2423.
L-Arginine => L-Arginyl-tRNA(Arg). ATP + L-Arginine + tRNA(Arg) <=> AMP + Diphosphate + L-Arginyl-tRNA(Arg) (R03646, EC 6.1.1.19). Catalysed by arginyl-tRNA synthetase: EHLA_3327.
L-Asparagine => L-Asparaginyl-tRNA(Asn). ATP + L-Asparagine + tRNA(Asn) <=> AMP + Diphosphate + L-Asparaginyl-tRNA(Asn) (R03648, EC 6.1.1.22). Catalysed by asparaginyl-tRNA synthetase: EHLA_2997.
L-Asparaginyl-tRNA(Asn) => L-Aspartyl-tRNA(Asn). L-Asparaginyl-tRNA(Asn) + L-Glutamate + Orthophosphate + ADP <=> L-Aspartyl-tRNA(Asn) + L-Glutamine + ATP + H2O (R04212, EC 6.3.5.6). Catalysed by aspartyl-tRNA(Asn)/glutamyl-tRNA(Gln) amidotransferase subunit A: EHLA_0237; aspartyl-tRNA(Asn)/glutamyl-tRNA(Gln) amidotransferase subunit B: EHLA_0238; aspartyl-tRNA(Asn)/glutamyl-tRNA(Gln) amidotransferase subunit C: EHLA_0236.
L-Cysteine => L-Cysteinyl-tRNA(Cys). ATP + L-Cysteine + tRNA(Cys) <=> AMP + Diphosphate + L-Cysteinyl-tRNA(Cys) (R03650, EC 6.1.1.16). Catalysed by cysteinyl-tRNA synthetase: EHLA_1898.
L-Glutamine => Glutaminyl-tRNA. ATP + L-Glutamine + tRNA(Gln) <=> AMP + Diphosphate + Glutaminyl-tRNA (R03652, EC 6.1.1.18). Catalysed by glutaminyl-tRNA synthetase: EHLA_1875.
Glutaminyl-tRNA => L-Glutamyl-tRNA(Gln). Glutaminyl-tRNA + L-Glutamate + Orthophosphate + ADP <=> L-Glutamyl-tRNA(Gln) + L-Glutamine + ATP + H2O (R03905, EC 6.3.5.7). Catalysed by aspartyl-tRNA(Asn)/glutamyl-tRNA(Gln) amidotransferase subunit A: EHLA_0237; aspartyl-tRNA(Asn)/glutamyl-tRNA(Gln) amidotransferase subunit B: EHLA_0238; aspartyl-tRNA(Asn)/glutamyl-tRNA(Gln) amidotransferase subunit C: EHLA_0236.
Glycine => Glycyl-tRNA(Gly). ATP + Glycine + tRNA(Gly) <=> AMP + Diphosphate + Glycyl-tRNA(Gly) (R03654, EC 6.1.1.14). Catalysed by glycyl-tRNA synthetase: EHLA_1300.
L-Histidine => L-Histidyl-tRNA(His). ATP + L-Histidine + tRNA(His) <=> AMP + Diphosphate + L-Histidyl-tRNA(His) (R03655, EC 6.1.1.21). Catalysed by histidyl-tRNA synthetase: EHLA_2272.
L-Isoleucine => L-Isoleucyl-tRNA(Ile). ATP + L-Isoleucine + tRNA(Ile) <=> AMP + Diphosphate + L-Isoleucyl-tRNA(Ile) (R03656, EC 6.1.1.5). Catalysed by isoleucyl-tRNA synthetase: EHLA_3047.
L-Leucine => L-Leucyl-tRNA. ATP + L-Leucine + tRNA(Leu) <=> AMP + Diphosphate + L-Leucyl-tRNA (R03657, EC 6.1.1.4). Catalysed by leucyl-tRNA synthetase: EHLA_2460.
L-Lysine => L-Lysyl-tRNA. ATP + L-Lysine + tRNA(Lys) <=> AMP + Diphosphate + L-Lysyl-tRNA (R03658, EC 6.1.1.6). Catalysed by lysyl-tRNA synthetase, class I: EHLA_0060.
L-Methionine => L-Methionyl-tRNA. ATP + L-Methionine + tRNA(Met) <=> AMP + Diphosphate + L-Methionyl-tRNA (R03659, EC 6.1.1.10). Catalysed by methionyl-tRNA synthetase: EHLA_0054.
L-Methionyl-tRNA + 10-Formyltetrahydrofolate <=> Tetrahydrofolate + N-Formylmethionyl-tRNA (R03940, EC 2.1.2.9). Catalysed by methionyl-tRNA formyltransferase: EHLA_0624.
L-Phenylalanine => L-Phenylalanyl-tRNA(Phe). ATP + L-Phenylalanine + tRNA(Phe) <=> AMP + Diphosphate + L-Phenylalanyl-tRNA(Phe) (R03660, EC 6.1.1.20). Catalysed by phenylalanyl-tRNA synthetase alpha chain: EHLA_0262; phenylalanyl-tRNA synthetase beta chain: EHLA_0263.
L-Proline => L-Prolyl-tRNA(Pro). ATP + L-Proline + tRNA(Pro) <=> AMP + Diphosphate + L-Prolyl-tRNA(Pro) (R03661, EC 6.1.1.15). Catalysed by prolyl-tRNA synthetase: EHLA_0344.
L-Serine => L-Seryl-tRNA(Ser). ATP + L-Serine + tRNA(Ser) <=> AMP + Diphosphate + L-Seryl-tRNA(Ser) (R03662, EC 6.1.1.11). Catalysed by seryl-tRNA synthetase: EHLA_0104.
L-Threonine => L-Threonyl-tRNA(Thr). ATP + L-Threonine + tRNA(Thr) <=> AMP + Diphosphate + L-Threonyl-tRNA(Thr) (R03663, EC 6.1.1.3). Catalysed by threonyl-tRNA synthetase: EHLA_0242, EHLA_2881.
L-Tryptophan => L-Tryptophanyl-tRNA(Trp). ATP + L-Tryptophan + tRNA(Trp) <=> AMP + Diphosphate + L-Tryptophanyl-tRNA(Trp) (R03664, EC 6.1.1.2). Catalysed by tryptophanyl-tRNA synthetase: EHLA_1804.
L-Valine => L-Valyl-tRNA(Val). ATP + L-Valine + tRNA(Val) <=> AMP + Diphosphate + L-Valyl-tRNA(Val) (R03665, EC 6.1.1.9). Catalysed by valyl-tRNA synthetase: EHLA_2482.
L-Aspartate => L-Aspartyl-tRNA(Asp). tRNA(Asp) + L-Aspartate + ATP <=> L-Aspartyl-tRNA(Asp) + Diphosphate + AMP (R05577, EC 6.1.1.12). Catalysed by aspartyl-tRNA synthetase: EHLA_2254, EHLA_1284.
L-Glutamate => L-Glutamyl-tRNA(Glu). tRNA(Glu) + L-Glutamate + ATP <=> L-Glutamyl-tRNA(Glu) + Diphosphate + AMP (R05578, EC 6.1.1.17). Catalysed by glutamyl-tRNA synthetase: EHLA_0045.
L-Serine => L-Seryl-tRNA(Sec). ATP + L-Serine + tRNA(Sec) <=> AMP + Diphosphate + L-Seryl-tRNA(Sec) (R08218, EC 6.1.1.11). Catalysed by seryl-tRNA synthetase: EHLA_0104.

Other genes on the map:
EHLA_0154: tRNA-Ala [K14218]
EHLA_0667: tRNA-Ala [K14218]
EHLA_2251: tRNA-Ala [K14218]
EHLA_0816: tRNA-Arg [K14219]
EHLA_3322: tRNA-Arg [K14219]
EHLA_1207: tRNA-Arg [K14219]
EHLA_0679: tRNA-Arg [K14219]
EHLA_1213: tRNA-Arg [K14219]
EHLA_0159: tRNA-Asn [K14220]
EHLA_0672: tRNA-Asn [K14220]
EHLA_0015: tRNA-Asp [K14221]
EHLA_0676: tRNA-Asp [K14221]
EHLA_0161: tRNA-Cys [K14222]
EHLA_0818: tRNA-Gln [K14223]
EHLA_0160: tRNA-Glu [K14224]
EHLA_0673: tRNA-Glu [K14224]
EHLA_2148: tRNA-Glu [K14224]
EHLA_2149: tRNA-Glu [K14224]
EHLA_1204: tRNA-Gly [K14225]
EHLA_1789: tRNA-Gly [K14225]
EHLA_2984: tRNA-Gly [K14225]
EHLA_0815: tRNA-Gly [K14225]
EHLA_0821: tRNA-Gly [K14225]
EHLA_1206: tRNA-Gly [K14225]
EHLA_2983: tRNA-Gly [K14225]
EHLA_0817: tRNA-His [K14226]
EHLA_1208: tRNA-His [K14226]
EHLA_0155: tRNA-Ile [K14227]
EHLA_0668: tRNA-Ile [K14227]
EHLA_0678: tRNA-Leu [K14228]
EHLA_1212: tRNA-Leu [K14228]
EHLA_3008: tRNA-Leu [K14228]
EHLA_1770: tRNA-Leu [K14228]
EHLA_1044: tRNA-Leu [K14228]
EHLA_1045: tRNA-Leu [K14228]
EHLA_1691: tRNA-Leu [K14228]
EHLA_0078: tRNA-Leu [K14228]
EHLA_0822: tRNA-Leu [K14228]
EHLA_0108: tRNA-Lys [K14229]
EHLA_0021: tRNA-Lys [K14229]
EHLA_0819: tRNA-Lys [K14229]
EHLA_0675: tRNA-Met [K14230]
EHLA_1209: tRNA-Met [K14230]
EHLA_1901: tRNA-Met [K14230]
EHLA_3061: tRNA-Met [K14230]
EHLA_0019: tRNA-Met [K14230]
EHLA_0020: tRNA-Phe [K14231]
EHLA_2988: tRNA-Phe [K14231]
EHLA_2295: tRNA-Pro [K14232]
EHLA_0814: tRNA-Pro [K14232]
EHLA_0820: tRNA-Pro [K14232]
EHLA_1205: tRNA-Pro [K14232]
EHLA_0663: tRNA-Ser [K14233]
EHLA_0009: tRNA-Ser [K14233]
EHLA_0664: tRNA-Ser [K14233]
EHLA_0558: tRNA-Ser [K14233]
EHLA_0017: tRNA-Thr [K14234]
EHLA_0674: tRNA-Thr [K14234]
EHLA_0573: tRNA-Thr [K14234]
EHLA_1877: tRNA-Thr [K14234]
EHLA_2247: tRNA-Trp [K14235]
EHLA_0018: tRNA-Tyr [K14236]
EHLA_3009: tRNA-Tyr [K14236]
EHLA_0016: tRNA-Val [K14237]
EHLA_0677: tRNA-Val [K14237]
EHLA_1211: tRNA-Val [K14237]
EHLA_1902: tRNA-Val [K14237]
